# Ribosome - Haloimpatiens lingqiaonensis
KEGG pathway hlq03010
Organism: Haloimpatiens lingqiaonensis (Prokaryotes > Bacteria > Clostridia > Haloimpatiens)
Derived from the reference map by orthology, which does not show that the pathway is active here.
Only part of this genome's gene assignments is listed here.
Class: Genetic Information Processing > Translation

Genes:
rplK (ACHF1L_14240): large subunit ribosomal protein L11 [K02867]
rplM (ACHF1L_14000): 50S ribosomal protein L13 [K02871]
rplN (ACHF1L_14125): large subunit ribosomal protein L14 [K02874]
rplP (ACHF1L_14140): large subunit ribosomal protein L16 [K02878]
rplX (ACHF1L_14120): large subunit ribosomal protein L24 [K02895]
rpmB (ACHF1L_08525): large subunit ribosomal protein L28 [K02902]
rpmC (ACHF1L_14135): 50S ribosomal protein L29 [K02904]
rpmG (ACHF1L_14255): large subunit ribosomal protein L33 [K02913]
rpmJ (ACHF1L_14050): large subunit ribosomal protein L36 [K02919]
rpsL (ACHF1L_14200): small subunit ribosomal protein S12 [K02950]
rpsS (ACHF1L_14155): small subunit ribosomal protein S19 [K02965]
rpsB (ACHF1L_08340): small subunit ribosomal protein S2 [K02967]
rpsU (ACHF1L_10370): small subunit ribosomal protein S21 [K02970]
rpsD (ACHF1L_14035): small subunit ribosomal protein S4 [K02986]
rpsG (ACHF1L_14195): small subunit ribosomal protein S7 [K02992]
rpsH (ACHF1L_14105): small subunit ribosomal protein S8 [K02994]
rpsI (ACHF1L_13995): small subunit ribosomal protein S9 [K02996]
